Organism: Achromobacter agilis. Proteins placed by automatic annotation (unreviewed entries).

Sub-pathway: dimethylallyl diphosphate from (2E)-4-hydroxy-3-methylbutenyl diphosphate
Step 1 of 1: 4-hydroxy-3-methylbut-2-enyl diphosphate reductase (EC 1.17.7.4). Genes: ispH (AGI3411_03396, A0A446CJM0)
  dimethylallyl diphosphate + 2 oxidized [2Fe-2S]-[ferredoxin] + H2O = (2E)-4-hydroxy-3-methylbut-2-enyl diphosphate + 2 reduced [2Fe-2S]-[ferredoxin] + 2 H(+) [RHEA:24825]
  isopentenyl diphosphate + 2 oxidized [2Fe-2S]-[ferredoxin] + H2O = (2E)-4-hydroxy-3-methylbut-2-enyl diphosphate + 2 reduced [2Fe-2S]-[ferredoxin] + 2 H(+) [RHEA:24488]

Pathway: dimethylallyl diphosphate biosynthesis (isoprenoid biosynthesis) in Achromobacter agilis.
